One subsystem of EMBL GEMs Candidatus Kinetoplastibacterium blastocrithidii ex Strigomonas culicis, a genome-scale metabolic model of Candidatus Kinetoplastibacterium blastocrithidii ex Strigomonas culicis: 10 reactions and 12 genes.
The model file names no subsystems; reactions are grouped by the subsystem or pathway that their identifiers have in BiGG, VMH, KEGG or MetaCyc, so a group may be only a fragment of its pathway.

reaction | equation | compartment | EC | gene rule | PMID
Enolase | D-Glycerate 2-phosphate <=> H2O + Phosphoenolpyruvate | cytosol | 4.2.1.11 | WP_015238117.1 | -
Pyruvate kinase | ADP + H+ + Phosphoenolpyruvate => ATP + Pyruvate | cytosol | 2.7.1.40 | WP_015238134.1 | -
Pyruvate dehydrogenase | CoA + NAD+ + Pyruvate => Acetyl-CoA + CO2 + NADH | cytosol | 2.3.1.12 | WP_015237981.1 and WP_015390005.1 and WP_015390006.1 | -
Phosphoenolpyruvate synthase | ATP + H2O + Pyruvate => AMP + 2 H+ + Phosphoenolpyruvate + Phosphate | cytosol | 2.7.9.2 | WP_015390014.1 | -
Fructose-bisphosphate aldolase | D-Fructose 1,6-bisphosphate <=> Dihydroxyacetone phosphate + Glyceraldehyde 3-phosphate | cytosol | 4.1.2.13 | WP_015237850.1 | -
Triose-phosphate isomerase | Dihydroxyacetone phosphate <=> Glyceraldehyde 3-phosphate | cytosol | 5.3.1.1 | WP_015238180.1 | -
Glyceraldehyde-3-phosphate dehydrogenase | Glyceraldehyde 3-phosphate + NAD+ + Phosphate <=> 3-Phospho-D-glyceroyl phosphate + H+ + NADH | cytosol | 1.2.1.59 | WP_015237847.1 | -
Phosphoglycerate kinase | 3-Phospho-D-glycerate + ATP <=> 3-Phospho-D-glyceroyl phosphate + ADP | cytosol | 2.7.2.3 | WP_015237848.1 or WP_015238180.1 | -
Fructose-bisphosphatase | D-Fructose 1,6-bisphosphate + H2O => D-Fructose 6-phosphate + Phosphate | cytosol | 3.1.3.11 | WP_015238042.1 | -
Phosphoglycerate mutase | D-Glycerate 2-phosphate <=> 3-Phospho-D-glycerate | cytosol | 5.4.2.12 | WP_015390088.1 | -

Subsystem: Glycolysis / Gluconeogenesis